Chromatin organisation > post-translational histone modification > histone acetylation > NuA4 histone acetyltransferase complex > Piccolo module > component EAF6
Tarenaya hassleriana, MapMan bin assignment (PLAZA 5.0)

Identifier: 12.3.1.1.1.2
Parent bin: Chromatin organisation > post-translational histone modification > histone acetylation > NuA4 histone acetyltransferase complex > Piccolo module

Genes assigned to this bin (4):
THA.LOC104825278, THA.LOC104822244, THA.LOC104825261, THA.LOC104825277
